1-deoxy-D-xylulose 5-phosphate biosynthesis in Ectopseudomonas chengduensis

Class: Metabolic intermediate biosynthesis. Proteins placed by automatic annotation (unreviewed entries).

Sub-pathway: 1-deoxy-D-xylulose 5-phosphate from D-glyceraldehyde 3-phosphate and pyruvate
Step 1 of 1: 1-deoxy-D-xylulose-5-phosphate synthase (EC 2.2.1.7). Genes: dxs (SAMN05216576_115152, A0A1G6UFC5)
  D-glyceraldehyde 3-phosphate + pyruvate + H(+) = 1-deoxy-D-xylulose 5-phosphate + CO2 [RHEA:12605]
